Heparin biosynthesis in Schistosoma curassoni

Class: Glycan metabolism. Proteins placed by automatic annotation (unreviewed entries).

Other members. Genes: SCUD_LOCUS14448 (A0A183KHE8)
